Pathway: Phenylalanine, tyrosine and tryptophan biosynthesis - Streptomyces endophytica
KEGG pathway seng00400
Organism: Streptomyces endophytica (Prokaryotes > Bacteria > Actinomycetota > Streptomyces)
The steps and any description are KEGG's general ones. This genome's genes are matched to them by orthology.
Class: Metabolism > Amino acid metabolism

## Shikimate pathway, phosphoenolpyruvate + erythrose-4P => chorismate (module M00022, partly present)
Step 1: Phosphoenolpyruvate + D-Erythrose 4-phosphate => 2-Dehydro-3-deoxy-D-arabino-heptonate 7-phosphate. Phosphoenolpyruvate + D-Erythrose 4-phosphate + H2O <=> 2-Dehydro-3-deoxy-D-arabino-heptonate 7-phosphate + Orthophosphate (R01826, EC 2.5.1.54). Catalysed by 3-deoxy-7-phosphoheptulonate synthase: OJ254_01960, OJ254_17520.
Step 2: 2-Dehydro-3-deoxy-D-arabino-heptonate 7-phosphate => 3-Dehydroquinate. 2-Dehydro-3-deoxy-D-arabino-heptonate 7-phosphate <=> 3-Dehydroquinate + Orthophosphate (R03083, EC 4.2.3.4). Catalysed by 3-dehydroquinate synthase: aroB (OJ254_21020).
Step 3: 3-Dehydroquinate <=> 3-Dehydroshikimate. 3-Dehydroquinate <=> 3-Dehydroshikimate + H2O (R03084, EC 4.2.1.10). Catalysed by 3-dehydroquinate dehydratase II: aroQ (OJ254_21025).
Step 4: 3-Dehydroshikimate <=> Shikimate. Reaction R02413. No gene is listed for this step.
Step 5: Shikimate => Shikimate 3-phosphate. ATP + Shikimate <=> ADP + Shikimate 3-phosphate (R02412, EC 2.7.1.71). Catalysed by shikimate kinase: OJ254_21015.
Step 6: Shikimate 3-phosphate <=> 5-O-(1-Carboxyvinyl)-3-phosphoshikimate. Phosphoenolpyruvate + Shikimate 3-phosphate <=> Orthophosphate + 5-O-(1-Carboxyvinyl)-3-phosphoshikimate (R03460, EC 2.5.1.19). Catalysed by 3-phosphoshikimate 1-carboxyvinyltransferase: aroA (OJ254_01925), aroA (OJ254_03405).
Step 7: 5-O-(1-Carboxyvinyl)-3-phosphoshikimate => Chorismate. 5-O-(1-Carboxyvinyl)-3-phosphoshikimate <=> Chorismate + Orthophosphate (R01714, EC 4.2.3.5). Catalysed by chorismate synthase: aroC (OJ254_01915), aroC (OJ254_21010).

## Tryptophan biosynthesis, chorismate => tryptophan (module M00023, partly present)
Step 1: Chorismate => Anthranilate. Chorismate + Ammonia <=> Anthranilate + Pyruvate + H2O (R00985, EC 4.1.3.27). Catalysed by anthranilate synthase component I: OJ254_17910. Alternatively: Chorismate + L-Glutamine <=> Anthranilate + Pyruvate + L-Glutamate (R00986, EC 4.1.3.27). Catalysed by anthranilate synthase component I: OJ254_17910.
Step 2: Anthranilate <=> N-(5-Phospho-D-ribosyl)anthranilate. N-(5-Phospho-D-ribosyl)anthranilate + Diphosphate <=> Anthranilate + 5-Phospho-alpha-D-ribose 1-diphosphate (R01073, EC 2.4.2.18). Catalysed by anthranilate phosphoribosyltransferase: trpD (OJ254_17390).
Step 3: N-(5-Phospho-D-ribosyl)anthranilate <=> 1-(2-Carboxyphenylamino)-1-deoxy-D-ribulose 5-phosphate (R03509, EC 5.3.1.24). Catalysed by phosphoribosyl isomerase A: priA (OJ254_17860).
Step 4: 1-(2-Carboxyphenylamino)-1-deoxy-D-ribulose 5-phosphate <=> Indoleglycerol phosphate. 1-(2-Carboxyphenylamino)-1-deoxy-D-ribulose 5-phosphate <=> Indoleglycerol phosphate + CO2 + H2O (R03508, EC 4.1.1.48). Catalysed by indole-3-glycerol phosphate synthase: trpC (OJ254_17930).
Step 5: Indoleglycerol phosphate <=> L-Tryptophan. L-Serine + Indoleglycerol phosphate <=> L-Tryptophan + D-Glyceraldehyde 3-phosphate + H2O (R02722, EC 4.2.1.20). Catalysed by tryptophan synthase alpha chain: trpA (OJ254_17945); tryptophan synthase beta chain: trpB (OJ254_17940).

## Phenylalanine biosynthesis, chorismate => phenylpyruvate => phenylalanine (module M00024, partly present)
Step 1: Chorismate <=> Prephenate (R01715, EC 5.4.99.5). Catalysed by chorismate mutase: OJ254_27805; chorismate mutase: OJ254_05470, OJ254_22285; chorismate mutase: aroH (OJ254_19305).
Step 2: Prephenate => Phenylpyruvate. Prephenate <=> Phenylpyruvate + H2O + CO2 (R01373, EC 4.2.1.51, 4.2.1.91). Catalysed by cyclohexadienyl dehydratase: OJ254_29035; prephenate dehydratase: pheA (OJ254_08430).
Step 3: Phenylpyruvate <=> L-Phenylalanine. L-Phenylalanine + 2-Oxoglutarate <=> Phenylpyruvate + L-Glutamate (R00694, EC 2.6.1.1, 2.6.1.9). Catalysed by aspartate aminotransferase: OJ254_11155; histidinol-phosphate aminotransferase: hisC (OJ254_08600), OJ254_17840.

## Tyrosine biosynthesis, chorismate => HPP => tyrosine (module M00025, partly present)
Step 1: Chorismate <=> Prephenate. Reaction R01715 (OJ254_27805, OJ254_05470, OJ254_22285, aroH), as in step 1 of module M00024.
Step 2: Prephenate <=> 3-(4-Hydroxyphenyl)pyruvate. Prephenate + NAD+ <=> 3-(4-Hydroxyphenyl)pyruvate + CO2 + NADH + H+ (R01728, EC 1.3.1.12). Catalysed by prephenate dehydrogenase: OJ254_19310.
Step 3: 3-(4-Hydroxyphenyl)pyruvate <=> L-Tyrosine. L-Tyrosine + 2-Oxoglutarate <=> 3-(4-Hydroxyphenyl)pyruvate + L-Glutamate (R00734, EC 2.6.1.1, 2.6.1.9). Catalysed by aspartate aminotransferase: OJ254_11155; histidinol-phosphate aminotransferase: hisC, OJ254_17840.

## Further reactions
- L-Arogenate => L-Phenylalanine. L-Arogenate <=> L-Phenylalanine + H2O + CO2 (R00691, EC 4.2.1.51, 4.2.1.91). Catalysed by cyclohexadienyl dehydratase: OJ254_29035; prephenate dehydratase: pheA.
- Indoleglycerol phosphate <=> Indole. Indoleglycerol phosphate <=> Indole + D-Glyceraldehyde 3-phosphate (R02340, EC 4.2.1.20). Catalysed by tryptophan synthase alpha chain: trpA; tryptophan synthase beta chain: trpB.
- Indole => L-Tryptophan. L-Serine + Indole <=> L-Tryptophan + H2O (R00674, EC 4.2.1.20). Catalysed by tryptophan synthase alpha chain: trpA; tryptophan synthase beta chain: trpB.
